RNA biosynthesis > RNA polymerase II-dependent transcription > transcription co-activation > MEDIATOR complex > head module > component MED17
Dioscorea dumetorum, MapMan bin assignment (PLAZA 5.0)

Identifier: 15.3.4.4.1.4
Parent bin: RNA biosynthesis > RNA polymerase II-dependent transcription > transcription co-activation > MEDIATOR complex > head module

Genes assigned to this bin (1):
- DDU613G0829
